Organism: Mobiluncus curtisii ATCC 43063. Proteins placed by automatic annotation (unreviewed entries).

Sub-pathway: chorismate from D-erythrose 4-phosphate and phosphoenolpyruvate
Step 1 of 7: 3-deoxy-7-phosphoheptulonate synthase (EC 2.5.1.54). Genes: HMPREF0573_11798 (D6ZHK9)
  D-erythrose 4-phosphate + phosphoenolpyruvate + H2O = 7-phospho-2-dehydro-3-deoxy-D-arabino-heptonate + phosphate [RHEA:14717]
Step 2 of 7: 3-dehydroquinate synthase (EC 4.2.3.4); shikimate kinase (EC 2.7.1.71). Genes: aroB (HMPREF0573_11721, D6ZHD2)
  7-phospho-2-dehydro-3-deoxy-D-arabino-heptonate = 3-dehydroquinate + phosphate [RHEA:21968]
  shikimate + ATP = 3-phosphoshikimate + ADP + H(+) [RHEA:13121]
Step 6 of 7: 3-phosphoshikimate 1-carboxyvinyltransferase (EC 2.5.1.19). Genes: aroA (HMPREF0573_10395, D6ZJ15)
  3-phosphoshikimate + phosphoenolpyruvate = 5-O-(1-carboxyvinyl)-3-phosphoshikimate + phosphate [RHEA:21256]
Step 7 of 7: chorismate synthase (EC 4.2.3.5). Genes: aroC (HMPREF0573_11722, D6ZHD3)
  5-O-(1-carboxyvinyl)-3-phosphoshikimate = chorismate + phosphate [RHEA:21020]

Pathway: chorismate biosynthesis (metabolic intermediate biosynthesis) in Mobiluncus curtisii ATCC 43063.
